Organism: Mariniphaga sediminis. Proteins placed by automatic annotation (unreviewed entries).

Sub-pathway: L-methionine from S-methyl-5-thio-alpha-D-ribose 1-phosphate
Step 1 of 6: S-methyl-5-thioribose-1-phosphate isomerase (EC 5.3.1.23). Genes: mtnA (D1164_20200, A0A399CVP6)
  5-(methylsulfanyl)-alpha-D-ribose 1-phosphate = 5-(methylsulfanyl)-D-ribulose 1-phosphate [RHEA:19989]

Pathway: L-methionine biosynthesis via salvage pathway (amino-acid biosynthesis) in Mariniphaga sediminis.
